Protein modification > glycosylation > N-linked glycosylation > complex N-glycan maturation
Lotus japonicus, MapMan bin assignment (PLAZA 5.0)

Identifier: 18.1.1.6
Parent bin: Protein modification > glycosylation > N-linked glycosylation
Child terms with annotated genes: Protein modification > glycosylation > N-linked glycosylation > complex N-glycan maturation > class-I glucosidase I (1); Protein modification > glycosylation > N-linked glycosylation > complex N-glycan maturation > alpha-1,4-fucosyltransferase (1); Protein modification > glycosylation > N-linked glycosylation > complex N-glycan maturation > class-II glucosidase II heterodimer (2); Protein modification > glycosylation > N-linked glycosylation > complex N-glycan maturation > class-I alpha-mannosidase I (2); Protein modification > glycosylation > N-linked glycosylation > complex N-glycan maturation > class-II alpha-mannosidase II (1); Protein modification > glycosylation > N-linked glycosylation > complex N-glycan maturation > N-acetylglucosamine transferase (GnT-I) (1); Protein modification > glycosylation > N-linked glycosylation > complex N-glycan maturation > N-acetylglucosaminyltransferase (GnT-II) (1); Protein modification > glycosylation > N-linked glycosylation > complex N-glycan maturation > beta-1,2-xylosyltransferase (1); Protein modification > glycosylation > N-linked glycosylation > complex N-glycan maturation > alpha-1,3-fucosyltransferase (1); Protein modification > glycosylation > N-linked glycosylation > complex N-glycan maturation > beta-1,3-galactosyltransferase (1)

Protein modification > glycosylation > N-linked glycosylation > complex N-glycan maturation > class-I glucosidase I (1):
Lj4g0020055

Protein modification > glycosylation > N-linked glycosylation > complex N-glycan maturation > alpha-1,4-fucosyltransferase (1):
- Lj5g0012683

Protein modification > glycosylation > N-linked glycosylation > complex N-glycan maturation > class-II glucosidase II heterodimer (2):
Lj1g0007785, Lj4g0015151

Protein modification > glycosylation > N-linked glycosylation > complex N-glycan maturation > class-I alpha-mannosidase I (2):
Lj3g0008081, Lj4g0012494

Protein modification > glycosylation > N-linked glycosylation > complex N-glycan maturation > class-II alpha-mannosidase II (1):
- Lj2g0013078

Protein modification > glycosylation > N-linked glycosylation > complex N-glycan maturation > N-acetylglucosamine transferase (GnT-I) (1):
Lj1g0021981

Protein modification > glycosylation > N-linked glycosylation > complex N-glycan maturation > N-acetylglucosaminyltransferase (GnT-II) (1):
- Lj6g0021297

Protein modification > glycosylation > N-linked glycosylation > complex N-glycan maturation > beta-1,2-xylosyltransferase (1):
- Lj6g0007567

Protein modification > glycosylation > N-linked glycosylation > complex N-glycan maturation > alpha-1,3-fucosyltransferase (1):
Lj4g0026387

Protein modification > glycosylation > N-linked glycosylation > complex N-glycan maturation > beta-1,3-galactosyltransferase (1):
Lj2g0027439
